# Cell cycle organisation > mitosis and meiosis > meiotic recombination > meiotic double strand break initiation > accessory protein (PRD3/PAIR1)

Organism: Marchantia polymorpha
Source: MapMan bin assignment (PLAZA 5.0)

Genes assigned to this bin (1):
- Mapoly0072s0044

Identifier: 13.3.5.2.4
Parent bin: Cell cycle organisation > mitosis and meiosis > meiotic recombination > meiotic double strand break initiation
